Pathway: Selenocompound metabolism - Aeromicrobium yanjiei
KEGG pathway aef00450
Organism: Aeromicrobium yanjiei (Prokaryotes > Bacteria > Actinomycetota > Aeromicrobium)
The steps and any description are KEGG's general ones. This genome's genes are matched to them by orthology.
Class: Metabolism > Metabolism of other amino acids

Reactions:
L-Selenocysteine => L-Alanine + Hydrogen selenide. L-Selenocysteine + Reduced acceptor <=> Hydrogen selenide + L-Alanine + Acceptor (R03599, EC 4.4.1.16). Catalysed by cysteine desulfurase / selenocysteine lyase: sufS (GEV26_08075).
Selenate => Adenylyl selenate. ATP + Selenate <=> Diphosphate + Adenylyl selenate (R04929, EC 2.7.7.4). Catalysed by sulfate adenylyltransferase subunit 1: GEV26_08965; sulfate adenylyltransferase subunit 2: cysD (GEV26_08960).
L-Selenocysteine => L-Selenocystathionine. O-Phosphorylhomoserine + L-Selenocysteine <=> L-Selenocystathionine + Orthophosphate (R04944, EC 2.5.1.48). Catalysed by cystathionine gamma-synthase: GEV26_05975, GEV26_10620.
L-Selenocystathionine => Selenohomocysteine. L-Selenocystathionine + H2O <=> Selenohomocysteine + Ammonia + Pyruvate (R04941, EC 4.4.1.13). Catalysed by cysteine-S-conjugate beta-lyase: GEV26_01265.
Selenohomocysteine => L-Selenomethionine. Selenohomocysteine + 5-Methyltetrahydropteroyltri-L-glutamate <=> L-Selenomethionine + Tetrahydropteroyltri-L-glutamate (R09365, EC 2.1.1.13). Catalysed by 5-methyltetrahydrofolate--homocysteine methyltransferase: GEV26_13495, metH (GEV26_08655).
L-Selenomethionine => Selenomethionyl-tRNA(Met). ATP + L-Selenomethionine + tRNA(Met) <=> AMP + Diphosphate + Selenomethionyl-tRNA(Met) (R04773, EC 6.1.1.10). Catalysed by methionyl-tRNA synthetase: GEV26_13950.
L-Selenocysteine => L-Selenocystathionine. O-Succinyl-L-homoserine + L-Selenocysteine <=> L-Selenocystathionine + Succinate (R04946, EC 2.5.1.48). Catalysed by cystathionine gamma-synthase: GEV26_05975, GEV26_10620.
Selenite => Hydrogen selenide. Hydrogen selenide + 3 NADP+ + 3 H2O <=> Selenite + 3 NADPH + 5 H+ (R03596, EC 1.8.1.9). Catalysed by thioredoxin reductase (NADPH): trxB (GEV26_17785), GEV26_12115.
Methylselenic acid => Methaneselenol. 2 NADPH + 2 H+ + Methylselenic acid <=> 2 NADP+ + 2 H2O + Methaneselenol (R09372, EC 1.8.1.9). Catalysed by thioredoxin reductase (NADPH): trxB, GEV26_12115.
